Organism: Vigna angularis
Source: PlantRegMap
Method: promoter scan with the factor's binding motif, no further support

Genes with the motif in their promoter (380):
Vang11g18690, Vang0293s00100, Vang11g03240, Vang11g05010, Vang06g16560, Vang11g04330, Vang0966s00040, Vang04g09050, Vang0893s00050, Vang0549s00040, Vang02g09800, Vang04g14360, Vang03g12150, Vang08g04960, Vang11g05820, Vang03g06200, Vang0293s00080, Vang09g02300, Vang03g09230, Vang0506s00080, Vang0318s00120, Vang0798s00010, Vang06g09710, Vang0669s00040, Vang01g01240,
Vang03g12520, Vang04g13210, Vang0206s00050, Vang0022ss04140, Vang0022ss00270, Vang08g02380, Vang11g11970, Vang02g13560, Vang0490s00120, Vang0570s00010, Vang04g02640, Vang07g03070, Vang06g11700, Vang11g03110, Vang0172s00650, Vang0063ss00060, Vang06g24790, Vang03g15960, Vang0694s00040, Vang0005s01480, Vang0010ss02020, Vang0189s00210, Vang0041ss00150, Vang0172s00080, Vang05g02480,
Vang0654s00010, Vang10g01660, Vang0191s00250, Vang0063ss00530, Vang0013ss00170, Vang02g05840, Vang0026ss00560, Vang04g07620, Vang1905s00010, Vang11g04970, Vang0057s00570, Vang11g06990, Vang03g17730, Vang06g04090, Vang11g06120, Vang04g17160, Vang0103s00330, Vang04g14510, Vang04g14100, Vang03g00860, Vang04g17670, Vang01g01770, Vang08g05800, Vang1927s00010, Vang07g08550,
Vang04g16430, Vang1897s00010, Vang01g11580, Vang02g07060, Vang0174s00020, Vang0071ss00030, Vang06g12420, Vang09g03720, Vang0216s00150, Vang0295s00250, Vang04g14680, Vang01g17790, Vang10g04030, Vang0250s00010, Vang0057ss01650, Vang0041ss00650, Vang06g17870, Vang0959s00020, Vang1181s00010, Vang06g16450, Vang10g01850, Vang11g03490, Vang0022ss02890, Vang0332s00110, Vang11g00290,
Vang0273s00070, Vang11g00680, Vang07g06610, Vang05g03120, Vang03g11340, Vang07g00680, Vang0065s00140, Vang11g14560, Vang1155s00030, Vang06g05640, Vang0562s00010, Vang06g18360, Vang01g10780, Vang06g14060, Vang06g24620, Vang0488s00020, Vang0038s00390, Vang06g24090, Vang11g05980, Vang03g02470, Vang05g06710, Vang07g00730, Vang03g02290, Vang0029ss00690, Vang01g15500,
Vang0173s00180, Vang07g08070, Vang11g02020, Vang04g17120, Vang04g17290, Vang0827s00040, Vang0335s00190, Vang11g07010, Vang0336s00170, Vang02g11610, Vang0273s00020, Vang07g03720, Vang11g16020, Vang06g00550, Vang11g02370, Vang05g00910, Vang0335s00120, Vang0004ss00530, Vang10g01200, Vang0347s00030, Vang05g05270, Vang01g09320, Vang0438s00030, Vang0070s00180, Vang03g06670,
Vang0687s00030, Vang0826s00030, Vang0032ss02070, Vang01g17980, Vang09g04770, Vang0392s00060, Vang1155s00010, Vang0603s00020, Vang04g03810, Vang08g05330, Vang09g06130, Vang0410s00080, Vang06g21250, Vang04g05130, Vang0786s00080, Vang09g03990, Vang0022ss01280, Vang0002ss00420, Vang0754s00020, Vang08g00920, Vang11g16170, Vang0694s00050, Vang11g03870, Vang0041ss00700, Vang0278s00030,
Vang0203s00040, Vang04g12940, Vang03g16500, Vang08g05020, Vang11g14060, Vang0022ss03170, Vang11g00750, Vang06g16520, Vang09g06730, Vang0002ss01130, Vang03g04820, Vang04g05010, Vang01g05820, Vang08g00980, Vang0300s00040, Vang07g00410, Vang03g04180, Vang11g05020, Vang06g08410, Vang0179s00160, Vang0041ss00780, Vang06g13200, Vang11g08090, Vang0286s00160, Vang0472s00010,
Vang0022ss01160, Vang0236s00120, Vang11g17050, Vang0039ss01360, Vang0182s00460, Vang0033ss01670, Vang0407s00060, Vang01g08580, Vang06g20050, Vang0032ss00620, Vang0022ss01870, Vang0041ss00170, Vang10g01910, Vang06g02570, Vang0164s00140, Vang0002ss00570, Vang0145s00460, Vang06g01900, Vang04g09390, Vang03g06400, Vang07g06970, Vang0262s00180, Vang0057ss01630, Vang0021ss00530, Vang0826s00020,
Vang0190s00310, Vang0071ss01050, Vang07g01800, Vang04g17230, Vang04g10770, Vang0259s00030, Vang01g14290, Vang0005s01100, Vang01g03980, Vang09g02430, Vang0002ss01620, Vang06g04730, Vang02g13640, Vang09g07840, Vang0263s00140, Vang0182s00160, Vang0465s00060, Vang0063ss00930, Vang0082s00110, Vang06g13880, Vang01g05850, Vang0176s00130, Vang07g06620, Vang0027ss00290, Vang0820s00020,
Vang0767s00020, Vang0022ss00640, Vang0184s00110, Vang0548s00050, Vang0010ss02780, Vang11g01770, Vang02g00820, Vang02g11760, Vang0336s00110, Vang01g05510, Vang11g00170, Vang0069ss00590, Vang04g00090, Vang02g06540, Vang04g04430, Vang06g19030, Vang0017s00700, Vang10g05080, Vang10g01970, Vang0071ss00600, Vang07g02810, Vang0062ss00300, Vang0063ss00980, Vang0010ss00500, Vang05g02370,
Vang0022ss03230, Vang10g03960, Vang08g06380, Vang0335s00020, Vang10g07090, Vang01g02110, Vang08g00910, Vang03g07920, Vang01g11820, Vang0084s00280, Vang11g15950, Vang0057ss00560, Vang04g07560, Vang02g08480, Vang0064ss00330, Vang01g00070, Vang02g12080, Vang0038s00330, Vang03g14990, Vang0062ss00420, Vang01g18870, Vang11g16990, Vang0145s00080, Vang11g08000, Vang0033ss00850,
Vang11g14150, Vang0577s00080, Vang0033ss00030, Vang05g04390, Vang11g01650, Vang06g11400, Vang04g06620, Vang01g18700, Vang0082s00340, Vang04g04200, Vang0387s00340, Vang01g10530, Vang10g01900, Vang06g16770, Vang11g12730, Vang0058ss00810, Vang11g18880, Vang01g06630, Vang0734s00010, Vang0029ss00430, Vang0071ss00440, Vang0881s00010, Vang11g04410, Vang06g05090, Vang0057ss01440,
Vang0064ss00810, Vang09g08310, Vang0205s00230, Vang01g01850, Vang11g11390, Vang06g01850, Vang0039ss01190, Vang0029ss00180, Vang0134s00170, Vang03g11470, Vang08g05690, Vang11g11660, Vang0103s00350, Vang0022ss02980, Vang07g01690, Vang0295s00150, Vang1053s00020, Vang0357s00120, Vang0041ss00180, Vang05g06030, Vang0335s00160, Vang0197s00220, Vang04g09410, Vang0010ss01990, Vang02g02040,
Vang0087s00280, Vang1879s00010, Vang0164s00240, Vang0216s00260, Vang08g01860, Vang0121s00750, Vang0041s00040, Vang11g18460, Vang05g03190, Vang0058ss00780, Vang11g11510, Vang02g08190, Vang0032ss02360, Vang10g04660, Vang0016ss00290, Vang0276s00120, Vang08g05770, Vang2039s00010, Vang06g01740, Vang05g05000, Vang0021ss01310, Vang04g03270, Vang0635s00010, Vang03g03770, Vang0172s00680,
Vang11g01060, Vang0027ss00660, Vang03g15840, Vang0217s00320, Vang02g13950

Regulon: Vang04g10070 targets
